Organism: Glycine soja
Source: PlantRegMap
Method: promoter scan with the factor's binding motif, no further support

Genes with the motif in their promoter (376):
glysoja_030496, glysoja_048647, glysoja_017553, glysoja_042866, glysoja_016294, glysoja_045662, glysoja_035433, glysoja_034637, glysoja_037488, glysoja_037220, glysoja_014266, glysoja_041247, glysoja_030635, glysoja_018921, glysoja_024391, glysoja_021802, glysoja_024947, glysoja_049368, glysoja_021341, glysoja_007613, glysoja_029853, glysoja_031200, glysoja_030022, glysoja_012509, glysoja_002926,
glysoja_045894, glysoja_043252, glysoja_038874, glysoja_038905, glysoja_007857, glysoja_042405, glysoja_045702, glysoja_027370, glysoja_035283, glysoja_039555, glysoja_039325, glysoja_002569, glysoja_012574, glysoja_009209, glysoja_011813, glysoja_041378, glysoja_042770, glysoja_021115, glysoja_049468, glysoja_031773, glysoja_014676, glysoja_001695, glysoja_038761, glysoja_019131, glysoja_025778,
glysoja_034012, glysoja_029426, glysoja_040143, glysoja_028229, glysoja_019390, glysoja_047817, glysoja_042106, glysoja_007612, glysoja_014772, glysoja_004304, glysoja_010550, glysoja_027679, glysoja_033963, glysoja_022592, glysoja_020393, glysoja_007016, glysoja_048291, glysoja_017830, glysoja_025481, glysoja_044370, glysoja_010602, glysoja_015589, glysoja_016261, glysoja_022807, glysoja_015961,
glysoja_004693, glysoja_047159, glysoja_041871, glysoja_039656, glysoja_017072, glysoja_017271, glysoja_036494, glysoja_047489, glysoja_048986, glysoja_033078, glysoja_030633, glysoja_050357, glysoja_032992, glysoja_042531, glysoja_035293, glysoja_022052, glysoja_042786, glysoja_017827, glysoja_036269, glysoja_043690, glysoja_034129, glysoja_039804, glysoja_006996, glysoja_030330, glysoja_040385,
glysoja_049942, glysoja_047879, glysoja_050170, glysoja_050201, glysoja_011807, glysoja_041455, glysoja_047819, glysoja_028488, glysoja_047202, glysoja_046493, glysoja_010680, glysoja_036516, glysoja_017518, glysoja_028695, glysoja_040034, glysoja_033072, glysoja_025395, glysoja_046477, glysoja_039567, glysoja_020610, glysoja_046007, glysoja_006306, glysoja_026904, glysoja_034242, glysoja_038819,
glysoja_027323, glysoja_045472, glysoja_029536, glysoja_049498, glysoja_026617, glysoja_029353, glysoja_032374, glysoja_008636, glysoja_040718, glysoja_043230, glysoja_006928, glysoja_021502, glysoja_033046, glysoja_014658, glysoja_044110, glysoja_022889, glysoja_005816, glysoja_036490, glysoja_029703, glysoja_016937, glysoja_036276, glysoja_019273, glysoja_044821, glysoja_029470, glysoja_038589,
glysoja_017815, glysoja_031528, glysoja_013162, glysoja_037376, glysoja_031432, glysoja_011361, glysoja_004716, glysoja_005931, glysoja_004944, glysoja_038616, glysoja_023525, glysoja_044514, glysoja_001360, glysoja_043697, glysoja_023668, glysoja_024572, glysoja_041960, glysoja_048394, glysoja_020196, glysoja_013194, glysoja_011638, glysoja_029585, glysoja_037212, glysoja_006202, glysoja_017915,
glysoja_042182, glysoja_033442, glysoja_012443, glysoja_041140, glysoja_031858, glysoja_050124, glysoja_013563, glysoja_024530, glysoja_049028, glysoja_041023, glysoja_013690, glysoja_000556, glysoja_008307, glysoja_036195, glysoja_050231, glysoja_034013, glysoja_007476, glysoja_014785, glysoja_006814, glysoja_038721, glysoja_038161, glysoja_009798, glysoja_005872, glysoja_031170, glysoja_034198,
glysoja_029620, glysoja_022108, glysoja_007638, glysoja_040719, glysoja_039359, glysoja_034644, glysoja_020760, glysoja_050244, glysoja_032482, glysoja_028310, glysoja_005469, glysoja_021736, glysoja_019921, glysoja_017438, glysoja_048579, glysoja_027820, glysoja_005531, glysoja_019778, glysoja_006994, glysoja_035586, glysoja_041854, glysoja_027628, glysoja_013790, glysoja_015799, glysoja_003200,
glysoja_012504, glysoja_027078, glysoja_004935, glysoja_044166, glysoja_039855, glysoja_043078, glysoja_032831, glysoja_021267, glysoja_016832, glysoja_023020, glysoja_034703, glysoja_015108, glysoja_036968, glysoja_011353, glysoja_022237, glysoja_041734, glysoja_000245, glysoja_018895, glysoja_012976, glysoja_040560, glysoja_048989, glysoja_033987, glysoja_001359, glysoja_043092, glysoja_045010,
glysoja_048524, glysoja_000421, glysoja_006178, glysoja_045911, glysoja_045779, glysoja_004683, glysoja_049090, glysoja_020456, glysoja_034163, glysoja_043864, glysoja_002361, glysoja_031440, glysoja_000066, glysoja_017947, glysoja_012646, glysoja_029824, glysoja_009253, glysoja_017930, glysoja_035470, glysoja_013261, glysoja_050152, glysoja_027127, glysoja_029807, glysoja_005654, glysoja_000027,
glysoja_031756, glysoja_037940, glysoja_041673, glysoja_043461, glysoja_024719, glysoja_034561, glysoja_003630, glysoja_003330, glysoja_019626, glysoja_044168, glysoja_048221, glysoja_038368, glysoja_028204, glysoja_049353, glysoja_012407, glysoja_045445, glysoja_048426, glysoja_031695, glysoja_037989, glysoja_039825, glysoja_000738, glysoja_009175, glysoja_015885, glysoja_044779, glysoja_016696,
glysoja_047256, glysoja_000246, glysoja_018931, glysoja_004985, glysoja_037641, glysoja_040925, glysoja_006585, glysoja_016752, glysoja_014582, glysoja_026604, glysoja_030081, glysoja_040330, glysoja_034526, glysoja_010383, glysoja_018015, glysoja_022103, glysoja_012819, glysoja_007483, glysoja_046949, glysoja_006256, glysoja_039649, glysoja_036515, glysoja_004836, glysoja_027844, glysoja_030798,
glysoja_010262, glysoja_026219, glysoja_032539, glysoja_048102, glysoja_011036, glysoja_002865, glysoja_006437, glysoja_041697, glysoja_024274, glysoja_005085, glysoja_046258, glysoja_048078, glysoja_022226, glysoja_032768, glysoja_032816, glysoja_033578, glysoja_043262, glysoja_042901, glysoja_019795, glysoja_023404, glysoja_043865, glysoja_001693, glysoja_039990, glysoja_044510, glysoja_043448,
glysoja_024531, glysoja_040782, glysoja_044673, glysoja_027971, glysoja_049713, glysoja_029479, glysoja_024881, glysoja_043443, glysoja_016565, glysoja_026204, glysoja_008146, glysoja_031097, glysoja_028492, glysoja_017329, glysoja_043824, glysoja_016772, glysoja_036169, glysoja_035575, glysoja_016019, glysoja_045159, glysoja_029603, glysoja_021163, glysoja_035004, glysoja_031770, glysoja_039597,
glysoja_034940

Regulon: glysoja_027005 targets
